Arginine and proline metabolism - Sphaerodactylus townsendi (Townsend's least gecko)
KEGG pathway stow00330
Organism: Sphaerodactylus townsendi (Townsend's least gecko) (Eukaryotes > Animals > Reptiles > Squamata)
The steps and any description are KEGG's general ones. This genome's genes are matched to them by orthology.
Class: Metabolism > Amino acid metabolism

Proline metabolism (module M00972, complete in this genome)
1. L-Ornithine <=> L-Glutamate 5-semialdehyde. L-Ornithine + 2-Oxoglutarate <=> L-Glutamate 5-semialdehyde + L-Glutamate (R00667, EC 2.6.1.13). Catalysed by ornithine--oxo-acid transaminase: OAT (125438004).
2. L-Glutamate 5-semialdehyde <=> (S)-1-Pyrroline-5-carboxylate. L-Glutamate 5-semialdehyde <=> (S)-1-Pyrroline-5-carboxylate + H2O (R03314). Non-enzymatic.
3. (S)-1-Pyrroline-5-carboxylate <=> L-Proline. L-Proline + NAD+ <=> (S)-1-Pyrroline-5-carboxylate + NADH + H+ (R01248, EC 1.5.1.2). Catalysed by pyrroline-5-carboxylate reductase: PYCR3 (125425337), PYCR1 (125429508). Alternatively: L-Proline + NADP+ <=> (S)-1-Pyrroline-5-carboxylate + NADPH + H+ (R01251, EC 1.5.1.2). Catalysed by pyrroline-5-carboxylate reductase: PYCR3, PYCR1.
4. L-Proline => (S)-1-Pyrroline-5-carboxylate. L-Proline + Quinone <=> (S)-1-Pyrroline-5-carboxylate + Hydroquinone (R01253, EC 1.5.5.2). Catalysed by proline dehydrogenase: PRODH (125443145).

Creatine pathway (module M00047, complete in this genome)
1. L-Arginine <=> Guanidinoacetate. L-Arginine + Glycine <=> L-Ornithine + Guanidinoacetate (R00565, EC 2.1.4.1). Catalysed by glycine amidinotransferase: GATM (125446205).
2. Guanidinoacetate => Creatine. S-Adenosyl-L-methionine + Guanidinoacetate <=> S-Adenosyl-L-homocysteine + Creatine (R01883, EC 2.1.1.2). Catalysed by guanidinoacetate N-methyltransferase: GAMT (125433489).
3. Creatine => Phosphocreatine. ATP + Creatine <=> ADP + Phosphocreatine (R01881, EC 2.7.3.2). Catalysed by creatine kinase: CKMT1A (125424653), CKB (125426796), CKMT2 (125436875); creatine kinase M-type: CKM (125434238).
4. Phosphocreatine => Creatinine. Phosphocreatine <=> Creatinine + Orthophosphate (R07420). Non-enzymatic.

Proline biosynthesis, glutamate => proline (module M00015, complete in this genome)
1. L-Glutamate => L-Glutamyl 5-phosphate. ATP + L-Glutamate <=> ADP + L-Glutamyl 5-phosphate (R00239, EC 2.7.2.11). Catalysed by delta-1-pyrroline-5-carboxylate synthetase: ALDH18A1 (125438224).
2. L-Glutamyl 5-phosphate => L-Glutamate 5-semialdehyde. L-Glutamate 5-semialdehyde + Orthophosphate + NADP+ <=> L-Glutamyl 5-phosphate + NADPH + H+ (R03313, EC 1.2.1.41). Catalysed by delta-1-pyrroline-5-carboxylate synthetase: ALDH18A1.
3. L-Glutamate 5-semialdehyde <=> (S)-1-Pyrroline-5-carboxylate. L-Glutamate 5-semialdehyde <=> (S)-1-Pyrroline-5-carboxylate + H2O (R03314). Non-enzymatic.
4. (S)-1-Pyrroline-5-carboxylate <=> L-Proline. Reaction R01251 (PYCR3, PYCR1), as in step 3 of module M00972.

Polyamine biosynthesis, arginine => ornithine => putrescine (module M00134, complete in this genome)
1. L-Arginine => L-Ornithine. L-Arginine + H2O <=> L-Ornithine + Urea (R00551, EC 3.5.3.1). Catalysed by arginase: ARG2 (125425999).
2. L-Ornithine => Putrescine. L-Ornithine <=> Putrescine + CO2 (R00670, EC 4.1.1.17). Catalysed by ornithine decarboxylase: ODC1 (125433763).

GABA biosynthesis, eukaryotes, putrescine => GABA (module M00135, complete in this genome)
1. Putrescine => N-Acetylputrescine. Reaction R01156. No gene is listed for this step.
2. N-Acetylputrescine => N4-Acetylaminobutanal. N-Acetylputrescine + H2O + Oxygen <=> N4-Acetylaminobutanal + Ammonia + Hydrogen peroxide (R04025, EC 1.4.3.4). Catalysed by monoamine oxidase: 125430858, 125431848.
3. N4-Acetylaminobutanal => 4-Acetamidobutanoate. N4-Acetylaminobutanal + NAD+ + H2O <=> 4-Acetamidobutanoate + NADH + H+ (R05050, EC 1.2.1.3). Catalysed by aldehyde dehydrogenase (NAD+): ALDH2 (125442655), ALDH16A1 (125444803), ALDH3A2 (125445736); aldehyde dehydrogenase family 9 member A1: ALDH9A1 (125433300); aldehyde dehydrogenase family 7 member A1: ALDH7A1 (125436582).
4. 4-Acetamidobutanoate => 4-Aminobutanoate. Reaction R01987. No gene is listed for this step.

Polyamine biosynthesis, arginine => agmatine => putrescine => spermidine (module M00133, partly present)
1. L-Arginine => Agmatine. L-Arginine <=> Agmatine + CO2 (R00566, EC 4.1.1.19). Catalysed by arginine decarboxylase: AZIN2 (125435243).
2. Agmatine => Putrescine. Reaction R01157. No gene is listed for this step.
3. New starting compound: S-Adenosyl-L-methionine => S-Adenosylmethioninamine. S-Adenosyl-L-methionine + H+ <=> S-Adenosylmethioninamine + CO2 (R00178, EC 4.1.1.50). Catalysed by S-adenosylmethionine decarboxylase: AMD1 (125430653).
4. S-Adenosylmethioninamine + Putrescine => Spermidine. S-Adenosylmethioninamine + Putrescine <=> 5'-Methylthioadenosine + Spermidine (R01920, EC 2.5.1.16). Catalysed by spermidine synthase: SRM (125446017).

Further reactions
L-Glutamate 5-semialdehyde => L-Glutamate. L-Glutamate 5-semialdehyde + NADP+ + H2O <=> L-Glutamate + NADPH + H+ (R13148, EC 1.2.1.88). Catalysed by 1-pyrroline-5-carboxylate dehydrogenase: ALDH4A1 (125445910).
L-Arginine => N(omega)-Hydroxyarginine. L-Arginine + Oxygen + NADPH + H+ <=> N(omega)-Hydroxyarginine + NADP+ + H2O (R00558, EC 1.14.13.39). Catalysed by nitric-oxide synthase, brain: NOS1 (125442897); nitric-oxide synthase, inducible: 125425385; nitric-oxide synthase, endothelial: NOS3 (125441159).
N(omega)-Hydroxyarginine => Nitric oxide. NADPH + 2 N(omega)-Hydroxyarginine + 2 Oxygen + H+ <=> NADP+ + 2 Nitric oxide + 2 L-Citrulline + 2 H2O (R00111, EC 1.14.13.39). Catalysed by nitric-oxide synthase, brain: NOS1; nitric-oxide synthase, inducible: 125425385; nitric-oxide synthase, endothelial: NOS3.
4-Guanidinobutanoate <=> 4-Aminobutanoate. 4-Guanidinobutanoate + H2O <=> 4-Aminobutanoate + Urea (R01990, EC 3.5.3.7). Catalysed by taurocyamine/4-guanidinobutanoate/3-guanidinopropanoate hydrolase: AGMAT (125445631).
4-Aminobutanoate => 4-Guanidinobutanoate. L-Arginine + 4-Aminobutanoate <=> L-Ornithine + 4-Guanidinobutanoate (R01989, EC 2.1.4.1). Catalysed by glycine amidinotransferase: GATM.
4-Aminobutanoate <=> Homocarnosine. ATP + L-Histidine + 4-Aminobutanoate <=> ADP + Orthophosphate + Homocarnosine (R01991, EC 6.3.2.11). Catalysed by carnosine synthase: CARNS1 (125425978).
4-Aminobutanoate => Homocarnosine. Homocarnosine + H2O <=> 4-Aminobutanoate + L-Histidine (R01992, EC 3.4.13.18, 3.4.13.20). Catalysed by beta-Ala-His dipeptidase: 125439529; cytosolic nonspecific dipeptidase: 125439063, CNDP2 (125439208).
Putrescine => 4-Aminobutyraldehyde. Putrescine + Oxygen + H2O <=> 4-Aminobutyraldehyde + Ammonia + Hydrogen peroxide (R01151, EC 1.4.3.22). Catalysed by diamine oxidase: AOC1 (125441204).
4-Aminobutyraldehyde => 4-Aminobutanoate. 4-Aminobutyraldehyde + NADP+ + H2O <=> 4-Aminobutanoate + NADPH + H+ (R01986, EC 1.2.1.3). Catalysed by aldehyde dehydrogenase (NAD+): ALDH2, ALDH16A1, ALDH3A2; aldehyde dehydrogenase family 9 member A1: ALDH9A1; aldehyde dehydrogenase family 7 member A1: ALDH7A1.
4-Aminobutyraldehyde => 4-Aminobutanoate. 4-Aminobutyraldehyde + NAD+ + H2O <=> 4-Aminobutanoate + NADH + H+ (R02549, EC 1.2.1.3). Catalysed by aldehyde dehydrogenase (NAD+): ALDH2, ALDH16A1, ALDH3A2; aldehyde dehydrogenase family 9 member A1: ALDH9A1; aldehyde dehydrogenase family 7 member A1: ALDH7A1.
Putrescine => N-Acetylputrescine. Acetyl-CoA + Putrescine <=> CoA + N-Acetylputrescine (R01154, EC 2.3.1.57). Catalysed by diamine N-acetyltransferase: SAT1 (125431696), SATL1 (125442394), 125444833, 125444835, 125444836, 125445035.
S-Adenosylmethioninamine + Spermidine => Spermine. S-Adenosylmethioninamine + Spermidine <=> 5'-Methylthioadenosine + Spermine (R02869, EC 2.5.1.22). Catalysed by spermine synthase: SMS (125430898).
Spermine => Spermidine. Spermine + Oxygen + H2O <=> Spermidine + 3-Aminopropanal + Hydrogen peroxide (R09076, EC 1.5.3.16). Catalysed by spermine oxidase: SMOX (125440283).
L-Glutamate 5-semialdehyde => L-Glutamate. L-Glutamate 5-semialdehyde + NAD+ + H2O <=> L-Glutamate + NADH + H+ (R00245, EC 1.2.1.88). Catalysed by 1-pyrroline-5-carboxylate dehydrogenase: ALDH4A1.
(S)-1-Pyrroline-5-carboxylate => L-Glutamate. (S)-1-Pyrroline-5-carboxylate + NAD+ + 2 H2O <=> L-Glutamate + NADH + H+ (R00707, EC 1.2.1.88). Catalysed by 1-pyrroline-5-carboxylate dehydrogenase: ALDH4A1.
L-Proline => Hydroxyproline. L-Proline + 2-Oxoglutarate + Oxygen <=> Hydroxyproline + Succinate + CO2 (R01252, EC 1.14.11.2). Catalysed by prolyl 4-hydroxylase: P4HA2 (125428358), P4HA3 (125430777), P4HA1 (125437731).
L-1-Pyrroline-3-hydroxy-5-carboxylate => Hydroxyproline. Hydroxyproline + NAD+ <=> L-1-Pyrroline-3-hydroxy-5-carboxylate + NADH + H+ (R03291, EC 1.5.1.2). Catalysed by pyrroline-5-carboxylate reductase: PYCR3, PYCR1.
L-1-Pyrroline-3-hydroxy-5-carboxylate => Hydroxyproline. Hydroxyproline + NADP+ <=> L-1-Pyrroline-3-hydroxy-5-carboxylate + NADPH + H+ (R03293, EC 1.5.1.2). Catalysed by pyrroline-5-carboxylate reductase: PYCR3, PYCR1.
L-4-Hydroxyglutamate semialdehyde => L-erythro-4-Hydroxyglutamate. L-erythro-4-Hydroxyglutamate + NADH + H+ <=> L-4-Hydroxyglutamate semialdehyde + NAD+ + H2O (R05051, EC 1.2.1.88). Catalysed by 1-pyrroline-5-carboxylate dehydrogenase: ALDH4A1.
L-erythro-4-Hydroxyglutamate => (4R)-4-Hydroxy-2-oxoglutarate. L-erythro-4-Hydroxyglutamate + 2-Oxoglutarate <=> (4R)-4-Hydroxy-2-oxoglutarate + L-Glutamate (R05052, EC 2.6.1.1). Catalysed by aspartate aminotransferase, cytoplasmic: GOT1 (125438342), 125438461, GOT1L1 (125442033); aspartate aminotransferase, mitochondrial: GOT2 (125443492).
(4R)-4-Hydroxy-2-oxoglutarate => Glyoxylate + Pyruvate. (4R)-4-Hydroxy-2-oxoglutarate <=> Pyruvate + Glyoxylate (R00471, EC 4.1.3.16). Catalysed by 4-hydroxy-2-oxoglutarate aldolase: HOGA1 (125438115).
L-1-Pyrroline-3-hydroxy-5-carboxylate => L-erythro-4-Hydroxyglutamate. L-1-Pyrroline-3-hydroxy-5-carboxylate + NAD+ + 2 H2O <=> L-erythro-4-Hydroxyglutamate + NADH + H+ (R04444, EC 1.2.1.88). Catalysed by 1-pyrroline-5-carboxylate dehydrogenase: ALDH4A1.
L-1-Pyrroline-3-hydroxy-5-carboxylate => L-erythro-4-Hydroxyglutamate. L-1-Pyrroline-3-hydroxy-5-carboxylate + NADP+ + 2 H2O <=> L-erythro-4-Hydroxyglutamate + NADPH + H+ (R04445, EC 1.2.1.88). Catalysed by 1-pyrroline-5-carboxylate dehydrogenase: ALDH4A1.
D-Proline => 1-Pyrroline-2-carboxylate. D-Proline + Oxygen <=> 1-Pyrroline-2-carboxylate + Hydrogen peroxide (R02894, EC 1.4.3.3). Catalysed by D-amino-acid oxidase: DAO (125442751).
trans-3-Hydroxy-L-proline => 1-Pyrroline-2-carboxylate. trans-3-Hydroxy-L-proline <=> 1-Pyrroline-2-carboxylate + H2O (R04374, EC 4.2.1.77). Catalysed by trans-L-3-hydroxyproline dehydratase: L3HYPDH (125427362).

Modules complete in this genome
Polyamine biosynthesis, arginine => ornithine => putrescine (M00134)
GABA biosynthesis, eukaryotes, putrescine => GABA (M00135)
Creatine pathway (M00047)
Proline biosynthesis, glutamate => proline (M00015)
Proline degradation, proline => glutamate (M00970)
Proline metabolism (M00972)
